Pathway: Phosphotransferase system (PTS) - Deinococcus radiophilus
KEGG pathway drd02060
Organism: Deinococcus radiophilus (Prokaryotes > Bacteria > Deinococcota > Deinococcus)
Projected from a reference pathway through KEGG orthologs, so not all of it need apply to this organism.
Class: Environmental Information Processing > Membrane transport

[Interactions and regulation (reference wiring, genes placed by orthology)]
* ptsP activates LMT64_11060 [ptsH] by phosphorylation.
* LMT64_11060 [ptsH] activates LMT64_08385 [mtlA] and ptsG by phosphorylation.
* ptsG is linked to D-Glucose 6-phosphate (relation type not given).
* LMT64_08385 [mtlA] is linked to D-Mannitol 1-phosphate (relation type not given).
* ptsP activates ptsP/LMT64_11060 [ptsH] by phosphorylation.
* ptsP/LMT64_11060 [ptsH] activates LMT64_11565 [fruA] by phosphorylation.
* pfkB is linked to beta-D-Fructose 1,6-bisphosphate (relation type not given).
* D-Glucose/D-Glucoside is linked to ptsG (relation type not given).
* Mannitol is linked to LMT64_08385 [mtlA] (relation type not given).

[Genes]
* ptsP (LMT64_11065): phosphoenolpyruvate--protein phosphotransferase [K08483; EC 2.7.3.9]
* LMT64_11060: HPr family phosphocarrier protein [K02784]
* ptsG (LMT64_12170): glucose-specific PTS transporter subunit IIBC [K20118; EC 2.7.1.199]
* LMT64_08385: PTS mannitol transporter subunit IICBA [K02800; EC 2.7.1.197]
* ptsP (LMT64_11555): phosphoenolpyruvate--protein phosphotransferase [K23993; EC 2.7.3.9, 2.7.1.202]
* LMT64_11565: fructose-specific PTS transporter subunit EIIC [K02770; EC 2.7.1.202]
* pfkB (LMT64_11560): 1-phosphofructokinase [K00882; EC 2.7.1.56]
